L-arginine biosynthesis in Hyphomonas neptunium ATCC 15444

Class: Amino-acid biosynthesis. Proteins placed by automatic annotation (unreviewed entries).

Sub-pathway: N(2)-acetyl-L-ornithine from L-glutamate
Step 1 of 4: amino-acid N-acetyltransferase (EC 2.3.1.1); glutamate N-acetyltransferase (EC 2.3.1.35). Genes: argJ (HNE_3174, Q0BXE4)
  L-glutamate + acetyl-CoA = N-acetyl-L-glutamate + CoA + H(+) [RHEA:24292]
  N(2)-acetyl-L-ornithine + L-glutamate = N-acetyl-L-glutamate + L-ornithine [RHEA:15349]
Step 3 of 4: N-acetyl-gamma-glutamyl-phosphate reductase (EC 1.2.1.38). Genes: argC (HNE_2314, Q0BZT4)
  N-acetyl-L-glutamate 5-semialdehyde + phosphate + NADP(+) = N-acetyl-L-glutamyl 5-phosphate + NADPH + H(+) [RHEA:21588]
Step 4 of 4: acetylornithine transaminase (EC 2.6.1.11). Genes: argD (HNE_0580, Q0C4N4)
  N(2)-acetyl-L-ornithine + 2-oxoglutarate = N-acetyl-L-glutamate 5-semialdehyde + L-glutamate [RHEA:18049]

Sub-pathway: carbamoyl phosphate from bicarbonate
Step 1 of 1: carbamoyl-phosphate synthase (glutamine-hydrolyzing) (EC 6.3.5.5); carbamoyl-phosphate synthase (ammonia) (EC 6.3.4.16). Genes: carB (HNE_0644, Q0C4H0)
  hydrogencarbonate + L-glutamine + 2 ATP + H2O = carbamoyl phosphate + L-glutamate + 2 ADP + phosphate + 2 H(+) [RHEA:18633]
  hydrogencarbonate + NH4(+) + 2 ATP = carbamoyl phosphate + 2 ADP + phosphate + 2 H(+) [RHEA:18029]
